5-methoxycarbonylmethyl-2-thiouridine-tRNA biosynthesis in Lachancea fermentati

Class: tRNA modification. Proteins placed by automatic annotation (unreviewed entries).

Member: tRNA carboxymethyluridine synthase (EC 2.3.1.311). Genes: LAFE_0G14554G (A0A1G4MIF9)
  uridine(34) in tRNA + acetyl-CoA + S-adenosyl-L-methionine + H2O = 5-(carboxymethyl)uridine(34) in tRNA + 5'-deoxyadenosine + L-methionine + CoA + 2 H(+) [RHEA:61020]
Other members. Genes: LAFE_0A07404G (A0A1G4M710), LAFE_0E07602G (A0A1G4MD07), LAFE_0E13828G (A0A1G4MDS0), LAFE_0E14510G (A0A1G4MEE6), UBA4 (LAFE_0F03004G, A0A1G4MEK4), NCS2 (LAFE_0F06040G, A0A1G4MEU1), NCS6 (LAFE_0F16798G, A0A1G4MG65), URM1 (LAFE_0G10814G, A0A1G4MI88), LAFE_0G14994G (A0A1G4MII0)
